Organism: Spiractinospora alimapuensis VN6-2, genome GCF_018437505.1 (Actinomycetota); 5 of 5 orthologous groups of one pathway present.

- GcvP1, Glycine cleavage system protein P (pyridoxal-binding), N-terminal domain (COG0403; EC 1.4.4.2): J4H86_RS03935 (WP_269134527.1, 955 aa), J4H86_RS26910 (WP_236541099.1, 467 aa)
  N(6)-[(R)-lipoyl]-L-lysyl-[glycine-cleavage complex H protein] + glycine + H(+) = N(6)-[(R)-S(8)-aminomethyldihydrolipoyl]-L-lysyl-[glycine-cleavage complex H protein] + CO2
- GcvP2, Glycine cleavage system protein P (pyridoxal-binding), C-terminal domain (COG1003; EC 1.4.4.2): J4H86_RS03935 (WP_269134527.1, 955 aa), J4H86_RS26915 (WP_236541100.1, 520 aa)
  N(6)-[(R)-lipoyl]-L-lysyl-[glycine-cleavage complex H protein] + glycine + H(+) = N(6)-[(R)-S(8)-aminomethyldihydrolipoyl]-L-lysyl-[glycine-cleavage complex H protein] + CO2
- GcvT, Glycine cleavage system protein T (aminomethyltransferase) (COG0404; EC 2.1.2.10): J4H86_RS06210 (WP_236542547.1, 931 aa), J4H86_RS06225 (WP_236542550.1, 824 aa), J4H86_RS06230 (WP_236542551.1, 401 aa), J4H86_RS10855 (WP_236543379.1, 366 aa)
  N(6)-[(R)-S(8)-aminomethyldihydrolipoyl]-L-lysyl-[protein] + (6S)-5,6,7,8-tetrahydrofolate = N(6)-[(R)-dihydrolipoyl]-L-lysyl-[protein] + (6R)-5,10-methylene-5,6,7,8-tetrahydrofolate + NH4(+)
- GcvH, Glycine cleavage system protein H (lipoate-binding) (COG0509): J4H86_RS10850 (WP_236543378.1, 126 aa)
- Lpd, Dihydrolipoyl dehydrogenase (COG1249; EC 1.8.1.4): J4H86_RS05655 (WP_236542447.1, 458 aa), J4H86_RS17735 (WP_236538914.1, 331 aa), J4H86_RS20335 (WP_236539501.1, 463 aa)
  N(6)-[(R)-dihydrolipoyl]-L-lysyl-[protein] + NAD(+) = N(6)-[(R)-lipoyl]-L-lysyl-[protein] + NADH + H(+)

Pathway or system: Glycine cleavage.
